EMBL GEMs Paraliobacillus ryukyuensis Marseille P3391: genome-scale metabolic model of Paraliobacillus ryukyuensis Marseille P3391
Built automatically with CarveMe from the RefSeq genome (Machado et al. 2018, PMID 30192979).

The model has 1333 reactions, 974 metabolites and 661 genes. Metabolites by compartment: cytosol 661, extracellular space 171, periplasm 142.
The model file names no subsystems; reactions are grouped by the subsystem or pathway that their identifiers have in BiGG, VMH, KEGG or MetaCyc, so a group may be only a fragment of its pathway.

Subsystems (reactions, genes):
- Exchange and demand reactions: 170, 0
- Nucleotide Salvage Pathway: 100, 56
- Transport: 95, 103
- Transport, Inner Membrane: 86, 42
- Glycerophospholipid metabolism: 85, 11
- Cofactor and Prosthetic Group Biosynthesis: 82, 83
- Cell Envelope Biosynthesis: 80, 31
- Transport, Outer Membrane Porin: 68, 2
- Alternate Carbon Metabolism: 65, 53
- Transport, extracellular: 31, 25
- Purine and Pyrimidine Biosynthesis: 22, 23
- Arginine and proline metabolism: 21, 23
- Membrane Lipid Metabolism: 21, 7
- Tyrosine, Tryptophan, and Phenylalanine Metabolism: 21, 20
- Inorganic Ion Transport and Metabolism: 19, 7
- Glycolysis / Gluconeogenesis: 18, 25
- Methionine Metabolism: 17, 10
- Valine, leucine, and isoleucine metabolism: 15, 10
- Amino acids and related molecules: 14, 13
- Cysteine Metabolism: 14, 15
- Nucleotides and nucleic acids: 13, 8
- Threonine and Lysine Metabolism: 13, 12
- Reactions with no subsystem: 13, 11
- Murein Recycling: 11, 8
- Oxidative Phosphorylation: 11, 12
- Carbohydrates and related molecules: 10, 9
- Pentose phosphate pathway: 10, 11
- Transport, Outer Membrane: 9, 2
- Histidine metabolism: 9, 11
- Murein Biosynthesis: 9, 5
- Pyruvate metabolism: 8, 6
- Folate Metabolism: 8, 7
- Citric Acid Cycle: 7, 8
- Butanoate metabolism: 6, 3
- Nucleotide Metabolism: 6, 5
- Alanine and Aspartate Metabolism: 6, 6
- Sterol Biosynthesis: 6, 3
- Valine, leucine and isoleucine degradation: 6, 5
- Methylglyoxal Metabolism: 5, 5
- Starch and sucrose metabolism: 5, 6
- Fatty Acid Metabolism: 5, 0
- Glycine and Serine Metabolism: 5, 7
- Vitamins and Cofactor Biosynthesis: 5, 2
- Anaplerotic Reactions: 5, 5
- NAD Metabolism: 5, 4
- Tyrosine metabolism: 4, 1
- Pyrimidine metabolism: 4, 3
- Central Metabolism: 4, 3
- 4 hydroxyphenylacetate catabolism: 3, 1
- Amino Acid Metabolism: 3, 3
- Nitrogen metabolism: 3, 1
- Membrane bioenergetics: 3, 8
- Purine metabolism: 3, 3
- Galactose metabolism: 3, 1
- Putative Transporters: 3, 2
- PHAs Metabolism: 2, 1
- Nucleotides: 2, 2
- TCA cycle: 2, 1
- Glycerolipid metabolism: 2, 4
- Aromatic Compound degradation: 2, 0
- Folate biosynthesis: 2, 2
- Riboflavin metabolism: 2, 2
- Polyprenyl Metabolism: 2, 1
- Fructose and mannose metabolism: 2, 3
- Glutamate metabolism: 2, 3
- Glucan Metabolism: 2, 2
- Glyoxylate and dicarboxylate metabolism: 2, 2
- Glyoxylate Metabolism: 2, 1
- Biomass and maintenance functions: 2, 3
- Xylan Metabolism: 2, 2
- Ubiquinone and other terpenoid-quinone biosynthesis: 1, 1
- Benzoate degradation: 1, 1
- Fatty Acid Degradation: 1, 1
- Lipids: 1, 1
- Vitamins & Cofactor Biosynthesis: 1, 1
- Pyruvate Met: 1, 1
- Purine metabolism (De novo): 1, 2
- Phenylalanine, tyrosine and tryptophan biosynthesis: 1, 2
- beta-Alanine metabolism: 1, 0
- ATP-driven transport: 1, 3
- Other Amino Acid Metabolism: 1, 1
- Phenylacetyl-CoA pathway: 1, 0
- Energy Metabolism: 1, 0
- Glycine, serine and threonine metabolism: 1, 0
- One carbon pool by folate: 1, 0
- Channel-type facilitator: 1, 6
- Laminarine Metabolism: 1, 2
- Sulfur metabolism: 1, 0
- Wood Ljungadhl Pathway: 1, 0
- Nitrite metabolism: 1, 1
- Phenylalanine metabolism: 1, 0
- Respiration: 1, 1
- Redox Metabolism: 1, 0
- Raffinose Metabolism: 1, 2
- Alternate Carbon source: 1, 1
- Secondary transporters: 1, 0
- Oxidoreduction of electron transfer metabolites: 1, 0
- Cofactor and Prosthetic Group Metabolism: 1, 4
- Thiamine metabolism: 1, 1
- Aromatic Compounds Degradation, Toluene Pathway: 1, 0

Biomass reaction Biomass reaction: 0.000215957 10-Formyltetrahydrofolate + 0.497466 L-Alanine + 0.000215957 S-Adenosyl-L-methionine + 0.286451 L-Arginine + 0.233442 L-Asparagine + 0.233442 L-Aspartate + 52.4155 ATP + 0.00504062 Calcium + 0.00504062 Chloride + 0.000557809 Coenzyme A + 9.68419e-05 Co2+ + 0.129292 CTP + 0.000686609 Cu2+ + 0.0886878 L-Cysteine + 0.0253397 DATP + 0.0261638 DCTP + 0.0261638 DGTP + 0.0253397 DTTP + 0.000215957 Flavin adenine dinucleotide oxidized + 0.00650293 Fe2+ + 0.00756142 Fe3+ + 0.254849 L-Glutamine + 0.254849 L-Glutamate + 0.59329 Glycine + 0.208303 GTP + 47.0666 H2O + 0.0917461 L-Histidine + 0.281354 L-Isoleucine + 0.189029 Potassium + 0.436303 L-Leucine + 0.332324 L-Lysine + 0.148832 L-Methionine + 0.00840103 Magnesium + 0.000215957 5,10-Methylenetetrahydrofolate + 0.000669178 Mn2+ + 9.68419e-05 Menaquinol 8 + 0.00177318 Nicotinamide adenine dinucleotide + 0.000432883 Nicotinamide adenine dinucleotide phosphate + 0.179414 L-Phenylalanine + 0.214074 L-Proline + 0.000215957 Pyridoxal 5'-phosphate + 0.000215957 Riboflavin + 0.208977 L-Serine + 0.004201 Sulfate + 0.000215957 5,6,7,8-Tetrahydrofolate + 0.000215957 Thiamine diphosphate + 0.245675 L-Threonine + 0.0550478 L-Tryptophan + 0.133541 L-Tyrosine + 0.0968419 Undecaprenyl-diphospho-N-acetylmuramoyl-(N-acetylglucosamine)-L-ala-D-glu-meso-2,6-diaminopimeloyl-D-ala-D-ala + 0.139553 UTP + 0.409798 L-Valine + 0.000330231 Zinc => 52.2462 ADP + 52.2462 H+ + 52.242 Phosphate + 0.749462 Diphosphate